A KEGG organism pathway
Organism: Phaeobacter porticola (Prokaryotes > Bacteria > Alphaproteobacteria > Phaeobacter)
Genes are placed on KEGG's reference pathway by orthology. The organism may not use every step.

Genes:
- mfd (PhaeoP97_01489): transcription-repair-coupling factor Mfd [K03723; EC 5.6.2.4]
- uvrA (PhaeoP97_01758): uvrABC system protein A [K03701]
- PhaeoP97_02552: Excinuclease ABC subunit B [K03702]
- uvrC (PhaeoP97_03071): uvrABC system protein C [K03703]
- PhaeoP97_00912: Superfamily I DNA and RNA helicase [K03657; EC 5.6.2.4]
- polA (PhaeoP97_00104): DNA polymerase I [K02335; EC 2.7.7.7]
- ligA (PhaeoP97_01434): DNA ligase LigA [K01972; EC 6.5.1.2]

The pathway described above: Nucleotide excision repair - Phaeobacter porticola
KEGG pathway php03420
Class: Genetic Information Processing > Replication and repair

Nucleotide excision repair (NER) is a mechanism to recognize and repair bulky DNA damage caused by compounds, environmental carcinogens, and exposure to UV-light. In humans hereditary defects in the NER pathway are linked to at least three diseases: xeroderma pigmentosum (XP), Cockayne syndrome (CS), and trichothiodystrophy (TTD). The repair of damaged DNA involves at least 30 polypeptides within two different sub-pathways of NER known as transcription-coupled repair (TCR-NER) and global genome repair (GGR-NER). TCR refers to the expedited repair of lesions located in the actively transcribed strand of genes by RNA polymerase II (RNAP II). In GGR-NER the first step of damage recognition involves XPC-hHR23B complex together with XPE complex (in prokaryotes, uvrAB complex). The following steps of GGR-NER and TCR-NER are similar.
